# RNA biosynthesis > organelle machinery > RNA polymerase activities > plastid-encoded RNA polymerase (PEP) complex > regulatory co-factor components

Organism: Chenopodium quinoa
Source: MapMan bin assignment (MapMan store resource 546)

RNA biosynthesis > organelle machinery > RNA polymerase activities > plastid-encoded RNA polymerase (PEP) complex > regulatory co-factor components > component TAC5 (2):
- aur62010416-ra
- aur62016799-ra

RNA biosynthesis > organelle machinery > RNA polymerase activities > plastid-encoded RNA polymerase (PEP) complex > regulatory co-factor components > component TAC9 (1):
- aur62021340-ra

RNA biosynthesis > organelle machinery > RNA polymerase activities > plastid-encoded RNA polymerase (PEP) complex > regulatory co-factor components > component TAC13 (2):
- aur62015997-ra
- aur62021204-ra

RNA biosynthesis > organelle machinery > RNA polymerase activities > plastid-encoded RNA polymerase (PEP) complex > regulatory co-factor components > component TAC15 (2):
aur62006007-ra aur62035620-ra

RNA biosynthesis > organelle machinery > RNA polymerase activities > plastid-encoded RNA polymerase (PEP) complex > regulatory co-factor components > component TAC16 (1):
- aur62020042-ra

RNA biosynthesis > organelle machinery > RNA polymerase activities > plastid-encoded RNA polymerase (PEP) complex > regulatory co-factor components > component TAC17 (3):
aur62011482-ra, aur62016294-ra, aur62007403-ra

RNA biosynthesis > organelle machinery > RNA polymerase activities > plastid-encoded RNA polymerase (PEP) complex > regulatory co-factor components > component TAC18 (4):
aur62002619-ra, aur62006482-ra, aur62022566-ra, aur62030035-ra

RNA biosynthesis > organelle machinery > RNA polymerase activities > plastid-encoded RNA polymerase (PEP) complex > regulatory co-factor components > FSD2-interacting component PRDA1 (2):
aur62028699-ra, aur62008121-ra

Identifier: 15.6.1.2.3
Parent bin: RNA biosynthesis > organelle machinery > RNA polymerase activities > plastid-encoded RNA polymerase (PEP) complex
Child terms with annotated genes: RNA biosynthesis > organelle machinery > RNA polymerase activities > plastid-encoded RNA polymerase (PEP) complex > regulatory co-factor components > component TAC5 (2); RNA biosynthesis > organelle machinery > RNA polymerase activities > plastid-encoded RNA polymerase (PEP) complex > regulatory co-factor components > component TAC9 (1); RNA biosynthesis > organelle machinery > RNA polymerase activities > plastid-encoded RNA polymerase (PEP) complex > regulatory co-factor components > component TAC13 (2); RNA biosynthesis > organelle machinery > RNA polymerase activities > plastid-encoded RNA polymerase (PEP) complex > regulatory co-factor components > component TAC15 (2); RNA biosynthesis > organelle machinery > RNA polymerase activities > plastid-encoded RNA polymerase (PEP) complex > regulatory co-factor components > component TAC16 (1); RNA biosynthesis > organelle machinery > RNA polymerase activities > plastid-encoded RNA polymerase (PEP) complex > regulatory co-factor components > component TAC17 (3); RNA biosynthesis > organelle machinery > RNA polymerase activities > plastid-encoded RNA polymerase (PEP) complex > regulatory co-factor components > component TAC18 (4); RNA biosynthesis > organelle machinery > RNA polymerase activities > plastid-encoded RNA polymerase (PEP) complex > regulatory co-factor components > FSD2-interacting component PRDA1 (2)
